Organism: Candidatus Nanopelagicus abundans. Proteins placed by automatic annotation (unreviewed entries).

Member: dTDP-4-dehydrorhamnose 3,5-epimerase (EC 5.1.3.13). Genes: B1sIIB91_05520 (A0A249L5K4)
  dTDP-4-dehydro-6-deoxy-alpha-D-glucose = dTDP-4-dehydro-beta-L-rhamnose [RHEA:16969]
Other members. Genes: B1sIIB91_05540 (A0A249L5X7)

Pathway: dTDP-L-rhamnose biosynthesis (carbohydrate biosynthesis) in Candidatus Nanopelagicus abundans.
